neurodevelopmental disorder with regression, abnormal movements, loss of speech, and seizures
Mus musculus, Rat Genome Database disease ontology annotations

A neurodegenerative disease that is characterized by neurodevelopmental regression that became apparent between 2 and 10 years of age after normal early development in most patients, although a few had mild early delays and that has material basis in heterozygous mutation in the IRF2BPL gene on chromosome 14q24.

Identifier: DOID:0081327
Synonyms: NEDAMSS
Parent terms: is a neurodegenerative disease; is a epilepsy; is a Neurodevelopmental Disorders
Evidence codes: ISO sequence orthology

Genes annotated directly (1):
- Irf2bpl (interferon regulatory factor 2 binding protein-like): ISO from OMIM; ISO from ClinVar PMID:25741868
